A KEGG organism pathway
Organism: Musicola paradisiaca (Prokaryotes > Bacteria > Enterobacteria > Musicola)
Genes are placed on KEGG's reference pathway by orthology. The organism may not use every step.

Reaction sequence 1 (genes listed for only part of it):
Step 1: D-Glucose 1-phosphate => UDP-glucose. UTP + D-Glucose 1-phosphate <=> Diphosphate + UDP-glucose (R00289, EC 2.7.7.9). Catalysed by UTP--glucose-1-phosphate uridylyltransferase: Dd703_1203, Dd703_1958.
Step 2: UDP-glucose => Amylose. Reaction R00292. No gene is listed for this step.
Step 3: From the substrate of step 1: D-Glucose 1-phosphate => ADP-glucose. ATP + D-Glucose 1-phosphate <=> Diphosphate + ADP-glucose (R00948, EC 2.7.7.27). Catalysed by glucose-1-phosphate adenylyltransferase: Dd703_0279.
Step 4: ADP-glucose => Amylose. ADP-glucose + Amylose <=> ADP + Amylose (R02421, EC 2.4.1.21). Catalysed by starch synthase: Dd703_0280.
Step 5: Amylose <=> Starch (R02110, EC 2.4.1.18). Catalysed by 1,4-alpha-glucan branching enzyme: Dd703_0277.

Reaction sequence 2:
Step 1: Starch => D-Glucose 1-phosphate. Starch + Orthophosphate <=> Amylose + D-Glucose 1-phosphate (R02111, EC 2.4.1.1). Catalysed by glycogen phosphorylase: Dd703_0281, Dd703_0314; 4-alpha-glucanotransferase: Dd703_0315; glycogen debranching enzyme: Dd703_0278.
Step 2: D-Glucose 1-phosphate <=> D-Glucose 6-phosphate (R08639, EC 5.4.2.2). Catalysed by phosphoglucomutase: Dd703_1123.

Further reactions:
* D-Glucose => D-Glucose 6-phosphate. ATP + D-Glucose <=> ADP + D-Glucose 6-phosphate (R00299, EC 2.7.1.2). Catalysed by glucokinase: Dd703_0024.
* D-Glucose 6-phosphate <=> D-Fructose 6-phosphate (R00771, EC 5.3.1.9). Catalysed by glucose-6-phosphate isomerase: Dd703_0463.
* alpha,alpha-Trehalose => alpha,alpha'-Trehalose 6-phosphate. alpha,alpha-Trehalose + Protein N(pi)-phospho-L-histidine <=> alpha,alpha'-Trehalose 6-phosphate + Protein histidine (R02780, EC 2.7.1.201). Catalysed by sugar PTS system EIIA component: Dd703_3193.
* Cellobiose => D-Glucose. Cellobiose + H2O <=> 2 D-Glucose (R00306, EC 3.2.1.21). Catalysed by beta-glucosidase: Dd703_2402, Dd703_2446.
* Cellobiose => 6-Phospho-beta-D-glucosyl-(1,4)-D-glucose. Protein N(pi)-phospho-L-histidine + Cellobiose <=> Protein histidine + 6-Phospho-beta-D-glucosyl-(1,4)-D-glucose (R11172, EC 2.7.1.205). Catalysed by cellobiose PTS system EIIA component: Dd703_0755; cellobiose PTS system EIIB component: Dd703_0758; cellobiose PTS system EIIC component: Dd703_0756.
* 6-Phospho-beta-D-glucosyl-(1,4)-D-glucose => D-Glucose 6-phosphate + D-Glucose. 6-Phospho-beta-D-glucosyl-(1,4)-D-glucose + H2O <=> D-Glucose + D-Glucose 6-phosphate (R00839, EC 3.2.1.86). Catalysed by 6-phospho-beta-glucosidase: Dd703_0757, Dd703_0764, Dd703_0765, Dd703_1407, Dd703_1668, Dd703_1821, Dd703_3567.
* Cellulose => Cellodextrin. Cellulose + H2O <=> Cellulose + Cellodextrin (R11307, EC 3.2.1.4). Catalysed by endoglucanase: Dd703_1886.
* Cellodextrin => Cellobiose + D-Glucose. Cellodextrin + (n-2) H2O <=> (n-2) D-Glucose + Cellobiose (R02887, EC 3.2.1.21). Catalysed by beta-glucosidase: Dd703_2402, Dd703_2446.
* Cellodextrin <=> Cellobiose (R11308, EC 3.2.1.4). Catalysed by endoglucanase: Dd703_1886.
* Maltose => D-Glucose. Maltose + H2O <=> 2 D-Glucose (R00028, EC 3.2.1.20). Catalysed by alpha-glucosidase: Dd703_1612.
* Maltose => Maltose 6'-phosphate. Protein N(pi)-phospho-L-histidine + Maltose <=> Protein histidine + Maltose 6'-phosphate (R04111, EC 2.7.1.208). Catalysed by sugar PTS system EIIA component: Dd703_3193.
* Maltose => D-Glucose + Amylose. Amylose + n D-Glucose <=> n Maltose (R05196, EC 2.4.1.25). Catalysed by 4-alpha-glucanotransferase: Dd703_0315.
* Sucrose => D-Glucose + D-Fructose. Sucrose + H2O <=> D-Fructose + D-Glucose (R00801, EC 3.2.1.20, 3.2.1.26). Catalysed by alpha-glucosidase: Dd703_1612; beta-fructofuranosidase: Dd703_3595.
* D-Fructose => D-Fructose 6-phosphate. ATP + D-Fructose <=> ADP + D-Fructose 6-phosphate (R00760, EC 2.7.1.4). Catalysed by fructokinase: Dd703_0696, Dd703_2918, Dd703_3592.
* Sucrose => Sucrose 6-phosphate. Sucrose + Protein N(pi)-phospho-L-histidine <=> Sucrose 6-phosphate + Protein histidine (R00811, EC 2.7.1.211). Catalysed by sucrose PTS system EIIBCA or EIIBC component: Dd703_3594.
* Sucrose 6-phosphate => D-Fructose + D-Glucose 6-phosphate. Sucrose 6-phosphate + H2O <=> D-Fructose + D-Glucose 6-phosphate (R03921, EC 3.2.1.26). Catalysed by beta-fructofuranosidase: Dd703_3595.
* UDP-glucose => Cellulose. UDP-glucose + Cellulose <=> UDP + Cellulose (R02889, EC 2.4.1.12). Catalysed by cellulose synthase (UDP-forming): Dd703_3895.
* beta-D-Glucoside => D-Glucose. beta-D-Glucoside + H2O <=> D-Glucose + ROH (R03527, EC 3.2.1.21). Catalysed by beta-glucosidase: Dd703_2402, Dd703_2446.

Other genes on the map:
* Dd703_2681: glycosyl transferase group 1

Name of this pathway: Starch and sucrose metabolism - Musicola paradisiaca
KEGG pathway dda00500
Class: Metabolism > Carbohydrate metabolism

Modules complete in this genome:
* Glycogen degradation, glycogen => glucose-6P (M00855)
* Glycogen biosynthesis, glucose-1P => glycogen/starch (M00854)
